Organism: Acinetobacter higginsii. Proteins placed by automatic annotation (unreviewed entries).

Member: UDP-glucose 4-epimerase (EC 5.1.3.2). Genes: F902_00639 (N9TDG6)
  UDP-alpha-D-glucose = UDP-alpha-D-galactose [RHEA:22168]

Pathway: galactose metabolism (carbohydrate metabolism) in Acinetobacter higginsii.
